AGORA2 Cutibacterium acnes HL037PA2: Alanine and aspartate metabolism
Organism: Cutibacterium acnes HL037PA2
7 reactions and 7 genes.

1. L-alanine dehydrogenase, EC 1.4.1.1
   L-alanine + H2O + NAD+ -> H+ + NADH + Ammonium + Pyruvate  (cytosol)
   Genes: 765123.3.1250.peg

2. Alanine Racemase, EC 5.1.1.1
   L-alanine <-> D-alanine  (cytosol)
   Genes: 765123.3.2652.peg

3. D-alanine--D-alanine ligase (EC 6.3.2.4)
   2 D-alanine + ATP -> ADP + D-Alanyl-D-alanine + H+ + phosphate  (cytosol)

4. L-Asparagine Amidohydrolase / Cyanoamino Acid Metabolism / Nitrogen Metabolism Ec:3.5.1.1 Ec:3.5.1.38
   L-asparagine + H2O -> L-aspartate + Ammonium  (cytosol)
   Genes: 765123.3.2161_15.peg

5. Argininosuccinate Synthase, EC 6.3.4.5
   L-aspartate + ATP + L-citrulline -> AMP + N(omega)-(L-Arginino)succinate + H+ + Diphosphate  (cytosol)
   Genes: 765123.3.1330_23.peg

6. Argininosuccinate Lyase, EC 4.3.2.1
   N(omega)-(L-Arginino)succinate <-> L-arginine + Fumarate  (cytosol)
   Genes: 765123.3.1564_25.peg or 765123.3.91_26.peg

7. L-aspartase, EC 4.3.1.1
   L-aspartate -> Fumarate + Ammonium  (cytosol)
   Genes: HMPREF9621_RS11565